A KEGG organism pathway
Organism: Pseudovibrio brasiliensis (Prokaryotes > Bacteria > Alphaproteobacteria > Pseudovibrio)
Projected from a reference pathway through KEGG orthologs, so not all of it need apply to this organism.
Only part of this genome's gene assignments is listed here.

[Reactions]
* L-Methionine => S-Adenosyl-L-methionine. Orthophosphate + Diphosphate + S-Adenosyl-L-methionine <=> ATP + L-Methionine + H2O (R00177, EC 2.5.1.6). Catalysed by S-adenosylmethionine synthetase: metK (KGB56_00470).
* Tetrahydrofolate <=> 5,10-Methylenetetrahydrofolate. [Protein]-S8-aminomethyldihydrolipoyllysine + Tetrahydrofolate <=> Dihydrolipoylprotein + 5,10-Methylenetetrahydrofolate + Ammonia (R04125, EC 2.1.2.10). Catalysed by glycine cleavage system T protein (aminomethyltransferase): gcvT (KGB56_05630).
* 5,10-Methenyltetrahydrofolate => Folinic acid. Folinic acid <=> 5,10-Methenyltetrahydrofolate + H2O (R02300, EC 2.1.2.10). Catalysed by glycine cleavage system T protein (aminomethyltransferase): gcvT.
* 10-Formyltetrahydrofolate => Tetrahydrofolate. 10-Formyltetrahydrofolate + H2O <=> Formate + Tetrahydrofolate (R00944, EC 3.5.1.10). Catalysed by formyltetrahydrofolate deformylase: purU (KGB56_03565), purU (KGB56_04225), purU (KGB56_10200).
* 10-Formyltetrahydrofolate <=> Tetrahydrofolate. 10-Formyltetrahydrofolate + 1-(5'-Phosphoribosyl)-5-amino-4-imidazolecarboxamide <=> Tetrahydrofolate + 1-(5'-Phosphoribosyl)-5-formamido-4-imidazolecarboxamide (R04560, EC 2.1.2.3). Catalysed by phosphoribosylaminoimidazolecarboxamide formyltransferase / IMP cyclohydrolase: purH (KGB56_21120).

[Other genes on the map]
* lpdA (KGB56_11400): dihydrolipoyl dehydrogenase [K00382; EC 1.8.1.4]

The pathway described above: One carbon pool by folate - Pseudovibrio brasiliensis
KEGG pathway pbri00670
Class: Metabolism > Metabolism of cofactors and vitamins
